Tetrahydrofolate biosynthesis in Pseudoalteromonas piscicida

Class: Cofactor biosynthesis. Proteins placed by automatic annotation (unreviewed entries).

Sub-pathway: 2-amino-4-hydroxy-6-hydroxymethyl-7,8-dihydropteridine diphosphate from 7,8-dihydroneopterin triphosphate
Step 3 of 4: dihydroneopterin aldolase (EC 4.1.2.25); 7,8-dihydroneopterin epimerase (EC 5.1.99.8). Genes: folB (CEX98_11800, A0A2A5JQ60)
  7,8-dihydroneopterin = 6-hydroxymethyl-7,8-dihydropterin + glycolaldehyde [RHEA:10540]
  7,8-dihydroneopterin = 7,8-dihydromonapterin [RHEA:45328]

Sub-pathway: 7,8-dihydrofolate from 2-amino-4-hydroxy-6-hydroxymethyl-7,8-dihydropteridine diphosphate and 4-aminobenzoate
Step 1 of 2: dihydropteroate synthase (EC 2.5.1.15). Genes: folP (CEX98_02155, A0A2A5JV87)
  (7,8-dihydropterin-6-yl)methyl diphosphate + 4-aminobenzoate = 7,8-dihydropteroate + diphosphate [RHEA:19949]
Step 2 of 2: tetrahydrofolate synthase (EC 6.3.2.17); dihydrofolate synthase (EC 6.3.2.12). Genes: CEX98_02930 (A0A2A5JUW7)
  (6S)-5,6,7,8-tetrahydrofolyl-(gamma-L-Glu)(n) + L-glutamate + ATP = (6S)-5,6,7,8-tetrahydrofolyl-(gamma-L-Glu)(n+1) + ADP + phosphate + H(+) [RHEA:10580]
  7,8-dihydropteroate + L-glutamate + ATP = 7,8-dihydrofolate + ADP + phosphate + H(+) [RHEA:23584]
  10-formyltetrahydrofolyl-(gamma-L-Glu)(n) + L-glutamate + ATP = 10-formyltetrahydrofolyl-(gamma-L-Glu)(n+1) + ADP + phosphate + H(+) [RHEA:51904]
  (6R)-5,10-methylenetetrahydrofolyl-(gamma-L-Glu)(n) + L-glutamate + ATP = (6R)-5,10-methylenetetrahydrofolyl-(gamma-L-Glu)(n+1) + ADP + phosphate + H(+) [RHEA:51912]
Step 2 of 2: tetrahydrofolate synthase (EC 6.3.2.17); dihydrofolate synthase (EC 6.3.2.12). Genes: CEX98_01965 (A0A2A5JVA6)
  (6S)-5,6,7,8-tetrahydrofolyl-(gamma-L-Glu)(n) + L-glutamate + ATP = (6S)-5,6,7,8-tetrahydrofolyl-(gamma-L-Glu)(n+1) + ADP + phosphate + H(+) [RHEA:10580]
  7,8-dihydropteroate + L-glutamate + ATP = 7,8-dihydrofolate + ADP + phosphate + H(+) [RHEA:23584]
  (6R)-5,10-methylenetetrahydrofolyl-(gamma-L-Glu)(n) + L-glutamate + ATP = (6R)-5,10-methylenetetrahydrofolyl-(gamma-L-Glu)(n+1) + ADP + phosphate + H(+) [RHEA:51912]
  10-formyltetrahydrofolyl-(gamma-L-Glu)(n) + L-glutamate + ATP = 10-formyltetrahydrofolyl-(gamma-L-Glu)(n+1) + ADP + phosphate + H(+) [RHEA:51904]

Sub-pathway: 5,6,7,8-tetrahydrofolate from 7,8-dihydrofolate
Step 1 of 1: dihydrofolate reductase (EC 1.5.1.3). Genes: CEX98_11970 (A0A2A5JQL9)
  (6S)-5,6,7,8-tetrahydrofolate + NADP(+) = 7,8-dihydrofolate + NADPH + H(+) [RHEA:15009]

Not placed at a step:
Other members. Genes: folK (CEX98_20765, A0A2A5JK80), folK (CEX98_11795, A0A2A5JQC3)
